Organism: Miscanthus sinensis
Source: MapMan bin assignment (PLAZA 5.0)

Genes assigned to this bin (6):
Misin05G350500, Misin06G344800, Misin09G090600, Misin10G072000, Misin14G152900, MisinT545700

MapMan bin: Phytohormone action > signalling peptides > NCRP (non-cysteine-rich-peptide) category > CEP-peptide activity > CEP-peptide receptor (CEPR)
Identifier: 11.10.1.3.2
Parent bin: Phytohormone action > signalling peptides > NCRP (non-cysteine-rich-peptide) category > CEP-peptide activity
